UDP-N-acetyl-alpha-D-glucosamine biosynthesis in Vagococcus humatus

Class: Nucleotide-sugar biosynthesis. Proteins placed by automatic annotation (unreviewed entries).

Sub-pathway: UDP-N-acetyl-alpha-D-glucosamine from N-acetyl-alpha-D-glucosamine 1-phosphate
Step 1 of 1: UDP-N-acetylglucosamine diphosphorylase (EC 2.7.7.23); glucosamine-1-phosphate N-acetyltransferase (EC 2.3.1.157). Genes: glmU (C7P63_05515, A0A3S0A559)
  N-acetyl-alpha-D-glucosamine 1-phosphate + UTP + H(+) = UDP-N-acetyl-alpha-D-glucosamine + diphosphate [RHEA:13509]
  alpha-D-glucosamine 1-phosphate + acetyl-CoA = N-acetyl-alpha-D-glucosamine 1-phosphate + CoA + H(+) [RHEA:13725]
